One subsystem of AGORA2 Myroides odoratimimus PR63039, a genome-scale metabolic model of Myroides odoratimimus PR63039, version 2.01: 16 reactions and 16 genes.
Reactions are grouped by the subsystem they have in other AGORA2 strains.

reaction | equation | compartment | EC | gene rule | PMID
ATP phosphoribosyltransferase | ATP + 5-Phospho-alpha-D-ribose 1-diphosphate → Diphosphate + 1-(5-Phosphoribosyl)-ATP | cytoplasm | 2.4.2.17 | Myroides_odoratimimus_PR63039__.RAST.CDS.3262 | -
phosphoribosyl-ATP pyrophosphatase | H2O + 1-(5-Phosphoribosyl)-ATP → H+ + Diphosphate + 1-(5-Phosphoribosyl)-AMP | cytoplasm | 3.6.1.31 | Myroides_odoratimimus_PR63039__.RAST.CDS.3269 and Myroides_odoratimimus_PR63039__.RAST.CDS.3269 | -
phosphoribosyl-AMP cyclohydrolase | H2O + 1-(5-Phosphoribosyl)-AMP → 1-(5-Phosphoribosyl)-5-[(5-phosphoribosylamino)methylideneamino]imidazole-4-carboxamide | cytoplasm | 3.5.4.19 | Myroides_odoratimimus_PR63039__.RAST.CDS.3269 and Myroides_odoratimimus_PR63039__.RAST.CDS.3269 | -
1-(5-phosphoribosyl)-5-[(5-phosphoribosylamino)methylideneamino)imidazole-4-carboxamide isomerase | 1-(5-Phosphoribosyl)-5-[(5-phosphoribosylamino)methylideneamino]imidazole-4-carboxamide ⇌ 5-[(5-phospho-1-deoxyribulos-1-ylamino)methylideneamino]-1-(5-phosphoribosyl)imidazole-4-carboxamide | cytoplasm | 5.3.1.16 | Myroides_odoratimimus_PR63039__.RAST.CDS.3267 | -
Imidazole-glycerol-3-phosphate synthase | L-glutamine + 5-[(5-phospho-1-deoxyribulos-1-ylamino)methylideneamino]-1-(5-phosphoribosyl)imidazole-4-carboxamide → 5-Amino-1-(5-Phospho-D-ribosyl)imidazole-4-carboxamide + D-erythro-1-(Imidazol-4-yl)glycerol 3-phosphate + L-glutamate + H+ | cytoplasm | 2.4.2.- | Myroides_odoratimimus_PR63039__.RAST.CDS.3268 and Myroides_odoratimimus_PR63039__.RAST.CDS.3266 | -
imidazoleglycerol-phosphate dehydratase | D-erythro-1-(Imidazol-4-yl)glycerol 3-phosphate → H2O + 3-(Imidazol-4-yl)-2-oxopropyl phosphate | cytoplasm | 4.2.1.19 | Myroides_odoratimimus_PR63039__.RAST.CDS.3265 | -
Histidinol-phosphate aminotransferase (EC 2.6.1.9) | 2-Oxoglutarate + L-Histidinol phosphate ⇌ L-glutamate + 3-(Imidazol-4-yl)-2-oxopropyl phosphate | cytoplasm | 2.6.1.9 | unknown gene and (Myroides_odoratimimus_PR63039__.RAST.CDS.3264 or Myroides_odoratimimus_PR63039__.RAST.CDS.878) | -
histidinol-phosphatase | H2O + L-Histidinol phosphate → L-Histidinol + phosphate | cytoplasm | 3.1.3.15 | Myroides_odoratimimus_PR63039__.RAST.CDS.3265 | -
L-histidinol:NAD+ oxidoreductase | L-Histidinol + NAD+ ⇌ H+ + L-Histidinal + NADH | cytoplasm | - | Myroides_odoratimimus_PR63039__.RAST.CDS.3263 | -
L-histidinal:NAD+ oxidoreductase | H2O + L-Histidinal + NAD+ → 2 H+ + L-histidine + NADH | cytoplasm | - | Myroides_odoratimimus_PR63039__.RAST.CDS.3263 | -
Histidase | L-histidine → Ammonium + Urocanate | cytoplasm | 4.3.1.3 | Myroides_odoratimimus_PR63039__.RAST.CDS.2809 or Myroides_odoratimimus_PR63039__.RAST.CDS.1093 | -
Urocanase | H2O + Urocanate → 4-Imidazolone-5-propanoate | cytoplasm | 4.2.1.49 | Myroides_odoratimimus_PR63039__.RAST.CDS.605 | -
Imidazolonepropionase | 4-Imidazolone-5-propanoate + H2O → N-Formimidoyl-L-glutamate + H+ | cytoplasm | 3.5.2.7 | Myroides_odoratimimus_PR63039__.RAST.CDS.2773 | -
formimidoylglutamase | N-Formimidoyl-L-glutamate + H2O + H+ → Formamide + L-glutamate | cytoplasm | 3.5.3.8 | Myroides_odoratimimus_PR63039__.RAST.CDS.2772 | -
Imidazole Acetaldeyde Dehydrogenase | H2O + imidazole-4-acetaldehyde + NAD+ → 2 H+ + imidazol-4-ylacetate + NADH | cytoplasm | 1.2.1.3 | Myroides_odoratimimus_PR63039__.RAST.CDS.2615 | -
iad[c] amidohydrolase | H2O + Indole-3-acetamide → indole-3-acetate + Ammonium | cytoplasm | 3.5.1.4 | Myroides_odoratimimus_PR63039__.RAST.CDS.890 | -

Subsystem: Histidine metabolism